A KEGG organism pathway
Organism: Prochlorococcus marinus MIT 9303 (Prokaryotes > Bacteria > Cyanobacteriota > Prochlorococcus)
The steps and any description are KEGG's general ones. This genome's genes are matched to them by orthology.

Reactions:
* Phenol => 4-Hydroxybenzoate. 4-Hydroxybenzoate <=> Phenol + CO2 (R01238, EC 4.1.1.61). Catalysed by flavin prenyltransferase: ubiX (P9303_14461).
* Benzamide => Benzoate. Benzamide + H2O <=> Benzoate + Ammonia (R05590, EC 3.5.1.4). Catalysed by amidase: P9303_06951.

This pathway is Aminobenzoate degradation - Prochlorococcus marinus MIT 9303.
KEGG pathway pmf00627
Class: Metabolism > Xenobiotics biodegradation and metabolism
